Organism: Solanum tuberosum
Source: MapMan bin assignment (PLAZA 5.0)

Genes assigned to this bin (1):
- LOC102595871 (ABC transporter E family member 2)

MapMan bin: Protein biosynthesis > translation termination > ribosome recycling factor (RLI/ABCE)
Identifier: 17.6.1
Parent bin: Protein biosynthesis > translation termination
